EMBL GEMs Geobacillus thermoleovorans KCTC 3570: Cell Envelope Biosynthesis
Organism: Geobacillus thermoleovorans KCTC 3570
89 reactions and 39 genes.
The model file names no subsystems; reactions are grouped by the subsystem or pathway that their identifiers have in BiGG, VMH, KEGG or MetaCyc, so a group may be only a fragment of its pathway.

1. 3-oxoacyl-[acyl-carrier-protein] reductase (n-C4:0), EC 1.1.1.100
   Acetoacetyl-ACP + H+ + NADPH ⇌ (3R)-3-Hydroxyacyl-[acyl-carrier protein] + NADP+  (cytosol)
   Genes: GT3570_RS13500 [WP_011232227_1] or GT3570_RS13590 [WP_011232252_1] or GT3570_RS07975 [WP_013523726_1] or ymfI [WP_021322287_1] or GT3570_RS08085 [WP_062898612_1]

2. 3-hydroxyacyl-[acyl-carrier-protein] dehydratase (n-C4:0), EC 4.2.1.58
   (3R)-3-Hydroxyacyl-[acyl-carrier protein] → But-2-enoyl-[acyl-carrier protein] + H2O  (cytosol)

3. Enoyl-[acyl-carrier-protein] reductase (NADH) (n-C4:0), EC 2.3.1.-
   But-2-enoyl-[acyl-carrier protein] + H+ + NADH → Butyryl-ACP (n-C4:0ACP) + NAD+  (cytosol)
   Genes: GT3570_RS05030 [WP_011230566_1]

4. 3-oxoacyl-[acyl-carrier-protein] synthase (n-C6:0), EC 2.3.1.86
   Butyryl-ACP (n-C4:0ACP) + H+ + Malonyl-[acyl-carrier protein] → 3-Oxohexanoyl-[acyl-carrier protein] + Acyl carrier protein + CO2  (cytosol)
   Genes: GT3570_RS07505 [WP_042379514_1] or GT3570_RS09860 [WP_062898715_1]

5. 3-oxoacyl-[acyl-carrier-protein] reductase (n-C6:0), EC 2.3.1.86
   3-Oxohexanoyl-[acyl-carrier protein] + H+ + NADPH ⇌ (R)-3-Hydroxyhexanoyl-[acyl-carrier protein] + NADP+  (cytosol)
   Genes: GT3570_RS13500 [WP_011232227_1] or GT3570_RS13590 [WP_011232252_1] or GT3570_RS07975 [WP_013523726_1] or ymfI [WP_021322287_1] or GT3570_RS08085 [WP_062898612_1]

6. 3-hydroxyacyl-[acyl-carrier-protein] dehydratase (n-C6:0), EC 4.2.1.59
   (R)-3-Hydroxyhexanoyl-[acyl-carrier protein] → H2O + Trans-Hex-2-enoyl-[acyl-carrier protein]  (cytosol)

7. Enoyl-[acyl-carrier-protein] reductase (NADH) (n-C6:0), EC 2.3.1.-
   H+ + NADH + Trans-Hex-2-enoyl-[acyl-carrier protein] → Hexanoyl-ACP (n-C6:0ACP) + NAD+  (cytosol)
   Genes: GT3570_RS05030 [WP_011230566_1]

8. 3-oxoacyl-[acyl-carrier-protein] synthase (n-C8:0), EC 2.3.1.86
   H+ + Hexanoyl-ACP (n-C6:0ACP) + Malonyl-[acyl-carrier protein] → 3-Oxooctanoyl-[acyl-carrier protein] + Acyl carrier protein + CO2  (cytosol)
   Genes: GT3570_RS07505 [WP_042379514_1] or GT3570_RS09860 [WP_062898715_1]

9. 3-oxoacyl-[acyl-carrier-protein] reductase (n-C8:0), EC 2.3.1.86
   3-Oxooctanoyl-[acyl-carrier protein] + H+ + NADPH ⇌ (R)-3-Hydroxyoctanoyl-[acyl-carrier protein] + NADP+  (cytosol)
   Genes: GT3570_RS13500 [WP_011232227_1] or GT3570_RS13590 [WP_011232252_1] or GT3570_RS07975 [WP_013523726_1] or ymfI [WP_021322287_1] or GT3570_RS08085 [WP_062898612_1]

10. 3-hydroxyacyl-[acyl-carrier-protein] dehydratase (n-C8:0), EC 4.2.1.59
   (R)-3-Hydroxyoctanoyl-[acyl-carrier protein] → H2O + Trans-Oct-2-enoyl-[acyl-carrier protein]  (cytosol)

11. Enoyl-[acyl-carrier-protein] reductase (NADH) (n-C8:0), EC 2.3.1.-
   H+ + NADH + Trans-Oct-2-enoyl-[acyl-carrier protein] → NAD+ + Octanoyl-ACP (n-C8:0ACP)  (cytosol)
   Genes: GT3570_RS05030 [WP_011230566_1]

12. 3-oxoacyl-[acyl-carrier-protein] synthase (n-C10:0), EC 2.3.1.86
   H+ + Malonyl-[acyl-carrier protein] + Octanoyl-ACP (n-C8:0ACP) → 3-Oxodecanoyl-[acyl-carrier protein] + Acyl carrier protein + CO2  (cytosol)
   Genes: GT3570_RS07505 [WP_042379514_1] or GT3570_RS09860 [WP_062898715_1]

13. 3-oxoacyl-[acyl-carrier-protein] reductase (n-C10:0), EC 2.3.1.86
   3-Oxodecanoyl-[acyl-carrier protein] + H+ + NADPH ⇌ (R)-3-Hydroxydecanoyl-[acyl-carrier protein] + NADP+  (cytosol)
   Genes: GT3570_RS13500 [WP_011232227_1] or GT3570_RS13590 [WP_011232252_1] or GT3570_RS07975 [WP_013523726_1] or ymfI [WP_021322287_1] or GT3570_RS08085 [WP_062898612_1]

14. 3-hydroxyacyl-[acyl-carrier-protein] dehydratase (n-C10:0), EC 4.2.1.59
   (R)-3-Hydroxydecanoyl-[acyl-carrier protein] → H2O + Trans-Dec-2-enoyl-[acyl-carrier protein]  (cytosol)

15. Enoyl-[acyl-carrier-protein] reductase (NADH) (n-C10:0), EC 2.3.1.-
   H+ + NADH + Trans-Dec-2-enoyl-[acyl-carrier protein] → Decanoyl-ACP (n-C10:0ACP) + NAD+  (cytosol)
   Genes: GT3570_RS05030 [WP_011230566_1]

16. 3-oxoacyl-[acyl-carrier-protein] synthase (n-C12:0), EC 2.3.1.86
   Decanoyl-ACP (n-C10:0ACP) + H+ + Malonyl-[acyl-carrier protein] → 3-Oxododecanoyl-[acyl-carrier protein] + Acyl carrier protein + CO2  (cytosol)
   Genes: GT3570_RS07505 [WP_042379514_1] or GT3570_RS09860 [WP_062898715_1]

17. 3-oxoacyl-[acyl-carrier-protein] reductase (n-C12:0), EC 2.3.1.86
   3-Oxododecanoyl-[acyl-carrier protein] + H+ + NADPH ⇌ (R)-3-Hydroxydodecanoyl-[acyl-carrier protein] + NADP+  (cytosol)
   Genes: GT3570_RS13500 [WP_011232227_1] or GT3570_RS13590 [WP_011232252_1] or GT3570_RS07975 [WP_013523726_1] or ymfI [WP_021322287_1] or GT3570_RS08085 [WP_062898612_1]

18. 3-hydroxyacyl-[acyl-carrier-protein] dehydratase (n-C12:0), EC 4.2.1.59
   (R)-3-Hydroxydodecanoyl-[acyl-carrier protein] → H2O + Trans-Dodec-2-enoyl-[acyl-carrier protein]  (cytosol)

19. Enoyl-[acyl-carrier-protein] reductase (NADH) (n-C12:0), EC 2.3.1.-
   H+ + NADH + Trans-Dodec-2-enoyl-[acyl-carrier protein] → Dodecanoyl-ACP (n-C12:0ACP) + NAD+  (cytosol)
   Genes: GT3570_RS05030 [WP_011230566_1]

20. 3-oxoacyl-[acyl-carrier-protein] synthase (n-C14:0), EC 2.3.1.86
   Dodecanoyl-ACP (n-C12:0ACP) + H+ + Malonyl-[acyl-carrier protein] → 3-Oxotetradecanoyl-[acyl-carrier protein] + Acyl carrier protein + CO2  (cytosol)
   Genes: GT3570_RS07505 [WP_042379514_1] or GT3570_RS09860 [WP_062898715_1]

21. 3-oxoacyl-[acyl-carrier-protein] reductase (n-C14:0), EC 2.3.1.86
   3-Oxotetradecanoyl-[acyl-carrier protein] + H+ + NADPH ⇌ (R)-3-Hydroxytetradecanoyl-[acyl-carrier protein] + NADP+  (cytosol)
   Genes: GT3570_RS13500 [WP_011232227_1] or GT3570_RS13590 [WP_011232252_1] or GT3570_RS07975 [WP_013523726_1] or ymfI [WP_021322287_1] or GT3570_RS08085 [WP_062898612_1]

22. 3-hydroxyacyl-[acyl-carrier-protein] dehydratase (n-C14:0), EC 4.2.1.59
   (R)-3-Hydroxytetradecanoyl-[acyl-carrier protein] → H2O + Trans-Tetradec-2-enoyl-[acyl-carrier protein]  (cytosol)

23. Enoyl-[acyl-carrier-protein] reductase (NADH) (n-C14:0), EC 2.3.1.-
   H+ + NADH + Trans-Tetradec-2-enoyl-[acyl-carrier protein] → Myristoyl-ACP (n-C14:0ACP) + NAD+  (cytosol)
   Genes: GT3570_RS05030 [WP_011230566_1]

24. 3-oxoacyl-[acyl-carrier-protein] synthase (n-C16:0), EC 2.3.1.86
   H+ + Malonyl-[acyl-carrier protein] + Myristoyl-ACP (n-C14:0ACP) → 3-Oxohexadecanoyl-[acyl-carrier protein] + Acyl carrier protein + CO2  (cytosol)
   Genes: GT3570_RS07505 [WP_042379514_1] or GT3570_RS09860 [WP_062898715_1]

25. 3-oxoacyl-[acyl-carrier-protein] reductase (n-C16:0), EC 2.3.1.86
   3-Oxohexadecanoyl-[acyl-carrier protein] + H+ + NADPH ⇌ R-3-hydroxypalmitoyl-[acyl-carrier protein] + NADP+  (cytosol)
   Genes: GT3570_RS13500 [WP_011232227_1] or GT3570_RS13590 [WP_011232252_1] or GT3570_RS07975 [WP_013523726_1] or ymfI [WP_021322287_1] or GT3570_RS08085 [WP_062898612_1]

26. 3-hydroxyacyl-[acyl-carrier-protein] dehydratase (n-C16:0), EC 4.2.1.59
   R-3-hydroxypalmitoyl-[acyl-carrier protein] → H2O + Trans-Hexadec-2-enoyl-[acyl-carrier protein]  (cytosol)

27. Enoyl-[acyl-carrier-protein] reductase (NADH) (n-C16:0), EC 1.3.1.9
   H+ + NADH + Trans-Hexadec-2-enoyl-[acyl-carrier protein] → NAD+ + Palmitoyl-ACP (n-C16:0ACP)  (cytosol)
   Genes: GT3570_RS05030 [WP_011230566_1]

28. 3-oxoacyl-[acyl-carrier-protein] synthase (n-C18:0), EC 2.3.1.41
   H+ + Malonyl-[acyl-carrier protein] + Palmitoyl-ACP (n-C16:0ACP) → 3-Oxooctadecanoyl-[acyl-carrier protein] + Acyl carrier protein + CO2  (cytosol)
   Genes: GT3570_RS07505 [WP_042379514_1] or GT3570_RS09860 [WP_062898715_1]

29. 3-oxoacyl-[acyl-carrier-protein] reductase (n-C18:0), EC 1.1.1.100
   3-Oxooctadecanoyl-[acyl-carrier protein] + H+ + NADPH ⇌ (R)-3-Hydroxyoctadecanoyl-[acyl-carrier protein] + NADP+  (cytosol)
   Genes: GT3570_RS13500 [WP_011232227_1] or GT3570_RS13590 [WP_011232252_1] or GT3570_RS07975 [WP_013523726_1] or ymfI [WP_021322287_1] or GT3570_RS08085 [WP_062898612_1]

30. 3-hydroxyacyl-[acyl-carrier-protein] dehydratase (n-C18:0), EC 4.2.1.61
   (R)-3-Hydroxyoctadecanoyl-[acyl-carrier protein] → H2O + Trans-octadec-2-enoyl-[acyl-carrier protein]  (cytosol)

31. Enoyl-[acyl-carrier-protein] reductase (NADH) (n-C18:0), EC 1.3.1.9
   H+ + NADH + Trans-octadec-2-enoyl-[acyl-carrier protein] → NAD+ + Octadecanoyl-ACP (n-C18:0ACP)  (cytosol)
   Genes: GT3570_RS05030 [WP_011230566_1]

32. Acyl-[acyl-carrier-protein] synthetase  (n-C12:0), EC 6.2.1.
   Acyl carrier protein + ATP + Dodecanoate (n-C12:0) → AMP + Dodecanoyl-ACP (n-C12:0ACP) + Diphosphate  (cytosol)

33. Trans-2-decenoyl-ACP isomerase
   Trans-Dec-2-enoyl-[acyl-carrier protein] ⇌ Cis-dec-3-enoyl-[acyl-carrier protein] (n-C10:1)  (cytosol)

34. 3-oxoacyl-[acyl-carrier-protein] synthase (n-C12:1), EC 2.3.1.41
   Cis-dec-3-enoyl-[acyl-carrier protein] (n-C10:1) + H+ + Malonyl-[acyl-carrier protein] → 3-oxo-cis-dodec-5-enoyl-[acyl-carrier protein] + Acyl carrier protein + CO2  (cytosol)
   Genes: GT3570_RS07505 [WP_042379514_1] or GT3570_RS09860 [WP_062898715_1]

35. 3-oxoacyl-[acyl-carrier-protein] reductase (n-C12:1), EC 1.1.1.100
   3-oxo-cis-dodec-5-enoyl-[acyl-carrier protein] + H+ + NADPH → (R)-3-hydroxy-cis-dodec-5-enoyl-[acyl-carrier protein] + NADP+  (cytosol)
   Genes: GT3570_RS13500 [WP_011232227_1] or GT3570_RS13590 [WP_011232252_1] or GT3570_RS07975 [WP_013523726_1] or ymfI [WP_021322287_1] or GT3570_RS08085 [WP_062898612_1]

36. 3-hydroxyacyl-[acyl-carrier-protein] dehydratase (n-C12:1), EC 4.2.1.61
   (R)-3-hydroxy-cis-dodec-5-enoyl-[acyl-carrier protein] → H2O + Trans-3-cis-5-dodecenoyl-[acyl-carrier protein]  (cytosol)

37. Enoyl-[acyl-carrier-protein] reductase (NADH) (n-C12:1), EC 1.3.1.9
   H+ + NADH + Trans-3-cis-5-dodecenoyl-[acyl-carrier protein] → Cis-dodec-5-enoyl-[acyl-carrier protein] (n-C12:1) + NAD+  (cytosol)
   Genes: GT3570_RS05030 [WP_011230566_1]

38. 3-oxoacyl-[acyl-carrier-protein] synthase (n-C14:1), EC 2.3.1.41
   Cis-dodec-5-enoyl-[acyl-carrier protein] (n-C12:1) + H+ + Malonyl-[acyl-carrier protein] → 3-oxo-cis-myristol-7-eoyl-[acyl-carrier protein] + Acyl carrier protein + CO2  (cytosol)
   Genes: GT3570_RS07505 [WP_042379514_1] or GT3570_RS09860 [WP_062898715_1]

39. 3-oxoacyl-[acyl-carrier-protein] reductase (n-C14:1), EC 1.1.1.100
   3-oxo-cis-myristol-7-eoyl-[acyl-carrier protein] + H+ + NADPH → (R)-3-hydroxy-cis-myristol-7-eoyl-[acyl-carrier protein] + NADP+  (cytosol)
   Genes: GT3570_RS13500 [WP_011232227_1] or GT3570_RS13590 [WP_011232252_1] or GT3570_RS07975 [WP_013523726_1] or ymfI [WP_021322287_1] or GT3570_RS08085 [WP_062898612_1]

40. 3-hydroxyacyl-[acyl-carrier-protein] dehydratase (n-C14:1), EC 4.2.1.61
   (R)-3-hydroxy-cis-myristol-7-eoyl-[acyl-carrier protein] → H2O + Trans-3-cis-7-myristoleoyl-[acyl-carrier protein]  (cytosol)

41. Enoyl-[acyl-carrier-protein] reductase (NADH) (n-C14:1), EC 1.3.1.9
   H+ + NADH + Trans-3-cis-7-myristoleoyl-[acyl-carrier protein] → NAD+ + Cis-tetradec-7-enoyl-[acyl-carrier protein] (n-C14:1)  (cytosol)
   Genes: GT3570_RS05030 [WP_011230566_1]

42. 3-oxoacyl-[acyl-carrier-protein] synthase (n-C16:1), EC 2.3.1.41
   H+ + Malonyl-[acyl-carrier protein] + Cis-tetradec-7-enoyl-[acyl-carrier protein] (n-C14:1) → 3-oxo-cis-palm-9-eoyl-[acyl-carrier protein] + Acyl carrier protein + CO2  (cytosol)
   Genes: GT3570_RS07505 [WP_042379514_1] or GT3570_RS09860 [WP_062898715_1]

43. 3-oxoacyl-[acyl-carrier-protein] reductase (n-C16:1), EC 1.1.1.100
   3-oxo-cis-palm-9-eoyl-[acyl-carrier protein] + H+ + NADPH → (R)-3-hydroxy-cis-palm-9-eoyl-[acyl-carrier protein] + NADP+  (cytosol)
   Genes: GT3570_RS13500 [WP_011232227_1] or GT3570_RS13590 [WP_011232252_1] or GT3570_RS07975 [WP_013523726_1] or ymfI [WP_021322287_1] or GT3570_RS08085 [WP_062898612_1]

44. 3-hydroxyacyl-[acyl-carrier-protein] dehydratase (n-C16:1), EC 4.2.1.61
   (R)-3-hydroxy-cis-palm-9-eoyl-[acyl-carrier protein] → H2O + Trans-3-cis-9-palmitoleoyl-[acyl-carrier protein]  (cytosol)

45. Enoyl-[acyl-carrier-protein] reductase (NADH) (n-C16:1), EC 1.3.1.9
   H+ + NADH + Trans-3-cis-9-palmitoleoyl-[acyl-carrier protein] → Cis-hexadec-9-enoyl-[acyl-carrier protein] (n-C16:1) + NAD+  (cytosol)
   Genes: GT3570_RS05030 [WP_011230566_1]

46. 3-oxoacyl-[acyl-carrier-protein] synthase (n-C18:1), EC 2.3.1.179
   H+ + Cis-hexadec-9-enoyl-[acyl-carrier protein] (n-C16:1) + Malonyl-[acyl-carrier protein] → 3-oxo-cis-vacc-11-enoyl-[acyl-carrier protein] + Acyl carrier protein + CO2  (cytosol)
   Genes: GT3570_RS07505 [WP_042379514_1] or GT3570_RS09860 [WP_062898715_1]

47. 3-oxoacyl-[acyl-carrier-protein] reductase (n-C18:1), EC 1.1.1.100
   3-oxo-cis-vacc-11-enoyl-[acyl-carrier protein] + H+ + NADPH → (R)-3-hydroxy-cis-vacc-11-enoyl-[acyl-carrier protein] + NADP+  (cytosol)
   Genes: GT3570_RS13500 [WP_011232227_1] or GT3570_RS13590 [WP_011232252_1] or GT3570_RS07975 [WP_013523726_1] or ymfI [WP_021322287_1] or GT3570_RS08085 [WP_062898612_1]

48. 3-hydroxyacyl-[acyl-carrier-protein] dehydratase (n-C18:1), EC 4.2.1.61
   (R)-3-hydroxy-cis-vacc-11-enoyl-[acyl-carrier protein] → H2O + Trans-3-cis-11-vacceoyl-[acyl-carrier protein]  (cytosol)

49. Enoyl-[acyl-carrier-protein] reductase (NADH) (n-C18:1), EC 1.3.1.9
   H+ + NADH + Trans-3-cis-11-vacceoyl-[acyl-carrier protein] → NAD+ + Cis-octadec-11-enoyl-[acyl-carrier protein] (n-C18:1)  (cytosol)
   Genes: GT3570_RS05030 [WP_011230566_1]

50. D-alanine-D-alanine ligase (reversible), EC 6.3.2.4
   2 D-Alanine + ATP ⇌ ADP + D-Alanyl-D-alanine + H+ + Phosphate  (cytosol)
   Genes: WP_015374358.1 or GT3570_RS01135 [WP_033024531_1]

51. UDP-N-acetylmuramoyl-L-alanyl-D-glutamyl-meso-2,6-diaminopimeloyl-D-alanyl-D-alanine synthetase, EC 6.3.2.10
   D-Alanyl-D-alanine + ATP + UDP-N-acetylmuramoyl-L-alanyl-D-gamma-glutamyl-meso-2,6-diaminopimelate → ADP + H+ + Phosphate + UDP-N-acetylmuramoyl-L-alanyl-D-glutamyl-meso-2,6-diaminopimeloyl-D-alanyl-D-alanine  (cytosol)
   Genes: GT3570_RS01140 [WP_062898316_1]

52. Phospho-N-acetylmuramoyl-pentapeptide-transferase (meso-2,6-diaminopimelate), EC 2.7.8.13
   Undecaprenyl phosphate + UDP-N-acetylmuramoyl-L-alanyl-D-glutamyl-meso-2,6-diaminopimeloyl-D-alanyl-D-alanine → Undecaprenyl-diphospho-N-acetylmuramoyl-L-alanyl-D-glutamyl-meso-2,6-diaminopimeloyl-D-alanyl-D-alanine + UMP  (cytosol)
   Genes: mraY [WP_011230617_1]

53. UDP-N-acetylglucosamine-N-acetylmuramyl-(pentapeptide)pyrophosphoryl-undecaprenol N-acetylglucosamine transferase, EC 2.4.1.227
   UDP-N-acetyl-D-glucosamine + Undecaprenyl-diphospho-N-acetylmuramoyl-L-alanyl-D-glutamyl-meso-2,6-diaminopimeloyl-D-alanyl-D-alanine → H+ + Undecaprenyl-diphospho-N-acetylmuramoyl-(N-acetylglucosamine)-L-ala-D-glu-meso-2,6-diaminopimeloyl-D-ala-D-ala + UDP  (cytosol)
   Genes: GT3570_RS01130 [WP_023633370_1] or GT3570_RS01115 [WP_023633371_1]

54. PBP substrate translocator
   Undecaprenyl-diphospho-N-acetylmuramoyl-(N-acetylglucosamine)-L-ala-D-glu-meso-2,6-diaminopimeloyl-D-ala-D-ala [cytosol] ⇌ Undecaprenyl-diphospho-N-acetylmuramoyl-(N-acetylglucosamine)-L-ala-D-glu-meso-2,6-diaminopimeloyl-D-ala-D-ala [extracellular space]
   Genes: GT3570_RS05300 [WP_011230621_1]

55. Murein polymerizing transglycosylase 2 (three linked units)
   Two linked disacharide pentapeptide murein units (uncrosslinked, middle of chain) + Undecaprenyl-diphospho-N-acetylmuramoyl-(N-acetylglucosamine)-L-ala-D-glu-meso-2,6-diaminopimeloyl-D-ala-D-ala → H+ + Three linked disacharide pentapeptide murein units (uncrosslinked, middle of chain) + Undecaprenyl diphosphate  (extracellular space)
   Genes: GT3570_RS10310 [WP_014196180_1]

56. Murein crosslinking transpeptidase 1A:(A2pm->D-ala) (periplasm)
   Three linked disacharide pentapeptide murein units (uncrosslinked, middle of chain) → 2 D-Alanine + Three disacharide linked murein units (pentapeptide crosslinked tetrapeptide (A2pm->D-ala) tetrapeptide corsslinked tetrapeptide (A2pm->D-ala)) (middle of chain)  (extracellular space)
   Genes: GT3570_RS10310 [WP_014196180_1]

57. Murein D,D-carboxypeptidase (murein5px4px4p) (periplasm), EC 3.4.16.4
   H2O + Three disacharide linked murein units (pentapeptide crosslinked tetrapeptide (A2pm->D-ala) tetrapeptide corsslinked tetrapeptide (A2pm->D-ala)) (middle of chain) → D-Alanine + Three disacharide linked murein units (tetrapeptide crosslinked tetrapeptide (A2pm->D-ala) & tetrapeptide corsslinked tetrapeptide (A2pm->D-ala)) (middle of chain)  (extracellular space)
   Genes: GT3570_RS11015 [WP_011231793_1]

58. Murein polymerizing transglycosylase
   2 Undecaprenyl-diphospho-N-acetylmuramoyl-(N-acetylglucosamine)-L-ala-D-glu-meso-2,6-diaminopimeloyl-D-ala-D-ala → 2 H+ + Two linked disacharide pentapeptide murein units (uncrosslinked, middle of chain) + 2 Undecaprenyl diphosphate  (extracellular space)
   Genes: GT3570_RS10310 [WP_014196180_1]

59. Murein crosslinking transpeptidase 1A:(A2pm->D-ala) (periplasm)
   Two linked disacharide pentapeptide murein units (uncrosslinked, middle of chain) → D-Alanine + Two disacharide linked murein units, pentapeptide crosslinked tetrapeptide (A2pm->D-ala) (middle of chain)  (extracellular space)
   Genes: GT3570_RS10310 [WP_014196180_1]

60. Murein D,D-carboxypeptidase (murein5px4p) (periplasm), EC 3.4.16.4
   H2O + Two disacharide linked murein units, pentapeptide crosslinked tetrapeptide (A2pm->D-ala) (middle of chain) → D-Alanine + Two disacharide linked murein units, tetrapeptide corsslinked tetrapeptide (A2pm->D-ala) (middle of chain)  (extracellular space)
   Genes: GT3570_RS11015 [WP_011231793_1]

61. Murein crosslinking transpeptidase 1B:(A2pm->A2pm) (periplasm)
   Two linked disacharide pentapeptide murein units (uncrosslinked, middle of chain) → D-Alanyl-D-alanine + Two disacharide linked murein units, pentapeptide corsslinked tripeptide (A2pm->A2pm) (middle of chain)  (extracellular space)
   Genes: GT3570_RS10310 [WP_014196180_1]

62. Murein D,D-carboxypeptidase (murein5p5p) (periplasm), EC 3.4.16.4
   H2O + Two linked disacharide pentapeptide murein units (uncrosslinked, middle of chain) → D-Alanine + Two linked disacharide pentapeptide and tetrapeptide murein units (uncrosslinked, middle of chain)  (extracellular space)
   Genes: GT3570_RS11015 [WP_011231793_1]

63. Murein D,D-carboxypeptidase (murein5p4p) (periplasm), EC 3.4.16.4
   H2O + Two linked disacharide pentapeptide and tetrapeptide murein units (uncrosslinked, middle of chain) → D-Alanine + Two linked disacharide tetrapeptide murein units (uncrosslinked, middle of chain)  (extracellular space)
   Genes: GT3570_RS11015 [WP_011231793_1]

64. Fatty-acid-CoA ligase (decanoate transport via vectoral Co-A coupling)
   ATP [cytosol] + CoA [cytosol] + Decanoate (n-C10:0) [periplasm] + H+ [periplasm] → AMP [cytosol] + Decanoyl-CoA (n-C10:0CoA) [cytosol] + H+ [cytosol] + Diphosphate [cytosol]
   Genes: WP_011231621.1 or GT3570_RS07105 [WP_023634118_1] or GT3570_RS07700 [WP_023634451_1] or GT3570_RS06245 [WP_062898540_1] or GT3570_RS13525 [WP_062898865_1]

65. Fatty-acid-CoA ligase (dodecanoate transport via vectoral Co-A coupling)
   ATP [cytosol] + CoA [cytosol] + Dodecanoate (n-C12:0) [periplasm] + H+ [periplasm] → AMP [cytosol] + Dodecanoyl-CoA (n-C12:0CoA) [cytosol] + H+ [cytosol] + Diphosphate [cytosol]
   Genes: WP_011231621.1 or GT3570_RS07105 [WP_023634118_1] or GT3570_RS07700 [WP_023634451_1] or GT3570_RS06245 [WP_062898540_1] or GT3570_RS13525 [WP_062898865_1]

66. Fatty-acid-CoA ligase (tetradecanoate transport via vectoral Co-A coupling)
   ATP [cytosol] + CoA [cytosol] + H+ [periplasm] + Tetradecanoate (n-C14:0) [periplasm] → AMP [cytosol] + H+ [cytosol] + Diphosphate [cytosol] + Tetradecanoyl-CoA (n-C14:0CoA) [cytosol]
   Genes: WP_011231621.1 or GT3570_RS07105 [WP_023634118_1] or GT3570_RS07700 [WP_023634451_1] or GT3570_RS06245 [WP_062898540_1] or GT3570_RS13525 [WP_062898865_1]

67. Fatty-acid-CoA ligase (tetradecenoate transport via vectoral Co-A coupling)
   ATP [cytosol] + CoA [cytosol] + H+ [periplasm] + Tetradecenoate (n-C14:1) [periplasm] → AMP [cytosol] + H+ [cytosol] + Diphosphate [cytosol] + Tetradecenoyl-CoA (n-C14:1CoA) [cytosol]
   Genes: WP_011231621.1 or GT3570_RS07105 [WP_023634118_1] or GT3570_RS07700 [WP_023634451_1] or GT3570_RS06245 [WP_062898540_1]

68. Fatty-acid-CoA ligase (hexadecanoate transport via vectoral Co-A coupling)
   ATP [cytosol] + CoA [cytosol] + H+ [periplasm] + Hexadecanoate (n-C16:0) [periplasm] → AMP [cytosol] + H+ [cytosol] + Palmitoyl-CoA (n-C16:0CoA) [cytosol] + Diphosphate [cytosol]
   Genes: WP_011231621.1 or GT3570_RS07105 [WP_023634118_1] or GT3570_RS07700 [WP_023634451_1] or GT3570_RS06245 [WP_062898540_1] or GT3570_RS13525 [WP_062898865_1]

69. Fatty-acid-CoA ligase (hexadecenoate transport via vectoral Co-A coupling)
   ATP [cytosol] + CoA [cytosol] + H+ [periplasm] + Hexadecenoate (n-C16:1) [periplasm] → AMP [cytosol] + H+ [cytosol] + Hexadecenoyl-CoA (n-C16:1CoA) [cytosol] + Diphosphate [cytosol]
   Genes: WP_011231621.1 or GT3570_RS07105 [WP_023634118_1] or GT3570_RS07700 [WP_023634451_1] or GT3570_RS06245 [WP_062898540_1]

70. Fatty-acid-CoA ligase (octadecanoate transport via vectoral Co-A coupling)
   ATP [cytosol] + CoA [cytosol] + H+ [periplasm] + Octadecanoate (n-C18:0) [periplasm] → AMP [cytosol] + H+ [cytosol] + Diphosphate [cytosol] + Stearoyl-CoA (n-C18:0CoA) [cytosol]
   Genes: WP_011231621.1 or GT3570_RS07105 [WP_023634118_1] or GT3570_RS07700 [WP_023634451_1] or GT3570_RS06245 [WP_062898540_1]

71. Fatty-acid-CoA ligase (octadecenoate transport via vectoral Co-A coupling)
   ATP [cytosol] + CoA [cytosol] + H+ [periplasm] + Octadecenoate (n-C18:1) [periplasm] → AMP [cytosol] + H+ [cytosol] + Octadecenoyl-CoA (n-C18:1CoA) [cytosol] + Diphosphate [cytosol]
   Genes: WP_011231621.1 or GT3570_RS07105 [WP_023634118_1] or GT3570_RS07700 [WP_023634451_1] or GT3570_RS06245 [WP_062898540_1]

72. Fatty-acid-CoA ligase (hexanoate transport via vectoral Co-A coupling)
   ATP [cytosol] + CoA [cytosol] + H+ [periplasm] + Hexanoate (n-C6:0) [periplasm] → AMP [cytosol] + H+ [cytosol] + Hexanoyl-CoA (n-C6:0CoA) [cytosol] + Diphosphate [cytosol]
   Genes: WP_011231621.1 or GT3570_RS07105 [WP_023634118_1] or GT3570_RS07700 [WP_023634451_1] or GT3570_RS06245 [WP_062898540_1] or GT3570_RS13525 [WP_062898865_1]

73. Fatty-acid-CoA ligase (octanoate transport via vectoral Co-A coupling)
   ATP [cytosol] + CoA [cytosol] + H+ [periplasm] + Octanoate (n-C8:0) [periplasm] → AMP [cytosol] + H+ [cytosol] + Octanoyl-CoA (n-C8:0CoA) [cytosol] + Diphosphate [cytosol]
   Genes: WP_011231621.1 or GT3570_RS07105 [WP_023634118_1] or GT3570_RS07700 [WP_023634451_1] or GT3570_RS06245 [WP_062898540_1] or GT3570_RS13525 [WP_062898865_1]

74. Glucosamine-1-phosphate N-acetyltransferase, EC 2.3.1.157
   Acetyl-CoA + D-Glucosamine 1-phosphate → N-Acetyl-D-glucosamine 1-phosphate + CoA + H+  (cytosol)
   Genes: glmU [WP_023634490_1]

75. UDP-N-acetylglucosamine diphosphorylase, EC 2.7.7.23
   N-Acetyl-D-glucosamine 1-phosphate + H+ + UTP → Diphosphate + UDP-N-acetyl-D-glucosamine  (cytosol)
   Genes: glmU [WP_023634490_1]

76. UDP-N-acetylglucosamine 1-carboxyvinyltransferase, EC 2.5.1.7
   Phosphoenolpyruvate + UDP-N-acetyl-D-glucosamine → Phosphate + UDP-N-acetyl-3-O-(1-carboxyvinyl)-D-glucosamine  (cytosol)
   Genes: murA [WP_014196941_1] or GT3570_RS16620 [WP_023633292_1]

77. UDP-N-acetylenolpyruvoylglucosamine reductase, EC 1.3.1.98
   H+ + NADPH + UDP-N-acetyl-3-O-(1-carboxyvinyl)-D-glucosamine → NADP+ + UDP-N-acetylmuramate  (cytosol)
   Genes: murB [WP_021321426_1]

78. UDP-N-acetylmuramoyl-L-alanine synthetase, EC 6.3.2.8
   L-Alanine + ATP + UDP-N-acetylmuramate → ADP + H+ + Phosphate + UDP-N-acetylmuramoyl-L-alanine  (cytosol)
   Genes: murC [WP_011232289_1]

79. UDP-N-acetylmuramoyl-L-alanyl-D-glutamate synthetase, EC 6.3.2.9
   ATP + D-Glutamate + UDP-N-acetylmuramoyl-L-alanine → ADP + H+ + Phosphate + UDP-N-acetylmuramoyl-L-alanyl-D-glutamate  (cytosol)
   Genes: murD [WP_013145847_1]

80. UDP-N-acetylmuramoyl-L-alanyl-D-glutamyl-meso-2,6-diaminopimelate synthetase, EC 6.3.2.13
   Meso-2,6-Diaminoheptanedioate + ATP + UDP-N-acetylmuramoyl-L-alanyl-D-glutamate → ADP + H+ + Phosphate + UDP-N-acetylmuramoyl-L-alanyl-D-gamma-glutamyl-meso-2,6-diaminopimelate  (cytosol)
   Genes: GT3570_RS05270 [WP_047757728_1]

81. UTP-glucose-1-phosphate uridylyltransferase (irreversible), EC 2.7.7.9
   D-Glucose 1-phosphate + H+ + UTP → Diphosphate + UDPglucose  (cytosol)
   Genes: galU [WP_011232739_1]

82. UDPglucose 6-dehydrogenase, EC 1.1.1.22
   H2O + 2 NAD+ + UDPglucose → 3 H+ + 2 NADH + UDP-D-glucuronate  (cytosol)
   Genes: GT3570_RS04100 [WP_011230341_1] or GT3570_RS15950 [WP_011232724_1] or GT3570_RS15450 [WP_062898969_1]

83. GDP-mannose phyrophosphatase, EC 3.6.1.21
   GDP-D-mannose + H2O → GMP + 2 H+ + D-Mannose 1-phosphate  (cytosol)

84. Glutamine-fructose-6-phosphate transaminase, EC 2.6.1.16
   D-Fructose 6-phosphate + L-Glutamine → D-Glucosamine 6-phosphate + L-Glutamate  (cytosol)
   Genes: glmS [WP_062898304_1]

85. Phosphoglucosamine mutase, EC 5.4.2.10
   D-Glucosamine 1-phosphate ⇌ D-Glucosamine 6-phosphate  (cytosol)
   Genes: glmM [WP_014194618_1]

86. Glutamate racemase, EC 5.1.1.3
   D-Glutamate ⇌ L-Glutamate  (cytosol)
   Genes: racE [WP_011232143_1]

87. Murein D,D-carboxypeptidase (murein5p3p) (periplasm), EC 3.4.16.4
   H2O + Two linked disacharide pentapeptide and tripeptide murein units (uncrosslinked, middle of chain) → D-Alanine + Two linked disacharide tetrapeptide and tripeptide murein units (uncrosslinked, middle of chain)  (extracellular space)
   Genes: GT3570_RS11015 [WP_011231793_1]

88. Myo-inositol 1-phosphatase, EC 3.1.3.25
   H2O + 1D-myo-Inositol 1-phosphate → Myo-Inositol + Phosphate  (cytosol)
   Genes: GT3570_RS05040 [WP_011230568_1]

89. Undecaprenyl-diphosphatase
   H2O + Undecaprenyl diphosphate → H+ + Phosphate + Undecaprenyl phosphate  (cytosol)
   Genes: GT3570_RS01110 [WP_013144033_1] or GT3570_RS02660 [WP_062898389_1]